Phospholipid metabolism in Muntiacus muntjak

Class: Lipid metabolism. Proteins placed by automatic annotation (unreviewed entries).

Member: phosphatidate phosphatase (EC 3.1.3.4); diacylglycerol diphosphate phosphatase (EC 3.6.1.75). Genes: FD754_016669 (A0A5N3VRP6)
  a 1,2-diacyl-sn-glycero-3-phosphate + H2O = a 1,2-diacyl-sn-glycerol + phosphate [RHEA:27429]
  a 1,2-diacyl-sn-glycerol 3-diphosphate + H2O = a 1,2-diacyl-sn-glycero-3-phosphate + phosphate + H(+) [RHEA:27449]
  1-(9Z-octadecenoyl)-sn-glycero-3-phosphate + H2O = 1-(9Z-octadecenoyl)-sn-glycerol + phosphate [RHEA:39835]
  1,2-dioctanoyl-sn-glycero-3-phosphate + H2O = 1,2-dioctanoyl-sn-glycerol + phosphate [RHEA:42860]
  1,2-dioctanoyl-sn-glycero-3-diphosphate + H2O = 1,2-dioctanoyl-sn-glycero-3-phosphate + phosphate + H(+) [RHEA:42856]
Member: phosphatidate phosphatase (EC 3.1.3.4); diacylglycerol diphosphate phosphatase (EC 3.6.1.75); 2-lysophosphatidate phosphatase (EC 3.1.3.106). Genes: FD754_017884 (A0A5N3VV75)
  a 1,2-diacyl-sn-glycero-3-phosphate + H2O = a 1,2-diacyl-sn-glycerol + phosphate [RHEA:27429]
  N-(octanoyl)-sphing-4-enine-1-phosphate + H2O = N-octanoylsphing-4-enine + phosphate [RHEA:62040]
  sphing-4-enine 1-phosphate + H2O = sphing-4-enine + phosphate [RHEA:27518]
  a monoacyl-sn-glycero-3-phosphate + H2O = a monoacylglycerol + phosphate [RHEA:46736]
  1,2-dihexadecanoyl-sn-glycero-3-phosphate + H2O = 1,2-dihexadecanoyl-sn-glycerol + phosphate [RHEA:43236]
  N-(9Z-octadecenoyl)-ethanolamine phosphate + H2O = N-(9Z-octadecenoyl) ethanolamine + phosphate [RHEA:62160]
  1,2-di-(9Z-octadecenoyl)-sn-glycero-3-phosphate + H2O = 1,2-di-(9Z-octadecenoyl)-sn-glycerol + phosphate [RHEA:43244]
  (9Z)-octadecenoyl-sn-glycero-3-phosphate + H2O = (9Z-octadecenoyl)-glycerol + phosphate [RHEA:50884]
  an N-acylsphing-4-enine 1-phosphate + H2O = an N-acylsphing-4-enine + phosphate [RHEA:33743]
  1-(9Z-octadecenoyl)-sn-glycero-3-phosphate + H2O = 1-(9Z-octadecenoyl)-sn-glycerol + phosphate [RHEA:39835]
  a 1,2-diacyl-sn-glycerol 3-diphosphate + H2O = a 1,2-diacyl-sn-glycero-3-phosphate + phosphate + H(+) [RHEA:27449]
  1-hexadecanoyl-2-(9Z-octadecenoyl)-sn-glycero-3-phosphate + H2O = 1-hexadecanoyl-2-(9Z-octadecenoyl)-sn-glycerol + phosphate [RHEA:41255]
  a 1-acyl-sn-glycero-3-phosphate + H2O = a 1-acyl-sn-glycerol + phosphate [RHEA:33155]
Other members. Genes: FD754_019804 (A0A5N3V1N2), FD754_011853 (A0A5N3VFL9), FD754_016532 (A0A5N3VTG8), FD754_017875 (A0A5N3VVK4), FD754_001823 (A0A5N3W8V9)
